Nicotinate and nicotinamide metabolism in Hydrogenophaga aromaticivorans
Subsystem of Hydrogenophaga_aromaticivorans_glc_nh3 (FreilichLab/Supplementary_methanogenesis), a genome-scale metabolic model of Hydrogenophaga aromaticivorans. It holds 15 reactions and 17 genes.
The model file names no subsystems; reactions are grouped by the subsystem or pathway that their identifiers have in BiGG, VMH, KEGG or MetaCyc, so a group may be only a fragment of its pathway.

reaction | equation | compartment | EC | gene rule | PMID
rxn00338_c0: L aspartate oxygen oxidoreductase | L-Aspartate + O2 => Iminoaspartate + H+ + H2O2 | cytosol_0 | 1.4.3.16 | fig_6666666_941697_peg_4809 | -
rxn02988_c0: glycerone phosphate iminosuccinate alkyltransferase cyclizing | Iminoaspartate + Glycerone-phosphate => H+ + Phosphate + 2 H2O + Quinolinate | cytosol_0 | 2.5.1.72 | fig_6666666_941697_peg_4928 | -
rxn02402_c0: Nicotinate nucleotide pyrophosphate phosphoribosyltransferase carboxylating | 2 H+ + PRPP + Quinolinate => Nicotinate ribonucleotide + CO2 + PPi | cytosol_0 | 2.4.2.19 | fig_6666666_941697_peg_4929 | -
rxn02155_c0: ATP:nicotinamide-nucleotide adenylyltransferase | Nicotinate ribonucleotide + ATP <=> Deamido-NAD + PPi | cytosol_0 | 2.7.7.1, 2.7.7.18 | fig_6666666_941697_peg_1216 or fig_6666666_941697_peg_645 or fig_6666666_941697_peg_4585 | -
rxn00138_c0: deamido NAD plus ammonia ligase AMP forming | NH3 + Deamido-NAD + ATP => AMP + NAD + PPi | cytosol_0 | 6.3.1.5, 6.3.5.1 | fig_6666666_941697_peg_1545 or fig_6666666_941697_peg_3276 | -
rxn00190_c0: Deamido-NAD+:L-glutamine amido-ligase (AMP-forming) | Deamido-NAD + L-Glutamine + H2O + ATP => L-Glutamate + AMP + NAD + PPi | cytosol_0 | 6.3.5.1 | fig_6666666_941697_peg_1545 or fig_6666666_941697_peg_3276 | -
rxn01265_c0: Nicotinate D ribonucleotide diphosphate phosphoribosyltransferase | Nicotinate ribonucleotide + PPi <=> Niacin + H+ + PRPP | cytosol_0 | 2.4.2.11 | fig_6666666_941697_peg_3275 | -
rxn02400_c0: Nicotinate D-ribonucleotide phosphohydrolase | Nicotinate ribonucleotide + H2O => Nicotinate D-ribonucleoside + H+ + Phosphate | cytosol_0 | 3.1.3.5 | fig_6666666_941697_peg_537 or fig_6666666_941697_peg_1983 | -
rxn00077_c0: ATP:NAD+ 2'-phosphotransferase | NAD + ATP <=> ADP + NADP | cytosol_0 | 2.7.1.23 | fig_6666666_941697_peg_4814 | -
rxn07346_c0: 2,6-dihydroxypseudooxynicotinehydrolase | 2,6-Dihydroxypseudooxynicotine + H2O <=> 4-Methylaminobutyrate + H+ + 2,6-Dihydroxypyridine | cytosol_0 | 3.7.1.-, 3.7.1.19 | fig_6666666_941697_peg_4394 | -
rxn00938_c0: Nicotinamide amidohydrolase | Nicotinamide + H2O => NH3 + Niacin | cytosol_0 | 3.5.1.19, 3.5.1.4 | fig_6666666_941697_peg_3274 | -
rxn00083_c0: NADPH:NAD+ oxidoreductase (B-specific) | NAD + NADPH <=> NADH + NADP | cytosol_0 | 1.6.1.1, 1.6.1.2, 1.6.1.3 | fig_6666666_941697_peg_375 | -
rxn01671_c0: ATP:N-ribosylnicotinamide 5'-phosphotransferase | N-Ribosylnicotinamide + ATP <=> Nicotinamide ribonucleotide + ADP | cytosol_0 | 2.7.1.22 | fig_6666666_941697_peg_2723 | -
rxn01670_c0: Nicotinamide ribonucleotide phosphohydrolase | Nicotinamide ribonucleotide + H2O => H+ + Phosphate + N-Ribosylnicotinamide | cytosol_0 | 3.1.3.5 | fig_6666666_941697_peg_537 or fig_6666666_941697_peg_1983 | -
rxn00105_c0: ATP:nicotinamide-nucleotide adenylyltransferase | Nicotinamide ribonucleotide + ATP <=> NAD + PPi | cytosol_0 | 2.7.7.1, 2.7.7.18 | fig_6666666_941697_peg_1216 or fig_6666666_941697_peg_645 or fig_6666666_941697_peg_3277 or fig_6666666_941697_peg_4585 | -

Genes: fig_6666666_941697_peg_4809, fig_6666666_941697_peg_1545, fig_6666666_941697_peg_3276, fig_6666666_941697_peg_4929, fig_6666666_941697_peg_4814, fig_6666666_941697_peg_4394, fig_6666666_941697_peg_2723, fig_6666666_941697_peg_1216, fig_6666666_941697_peg_645, fig_6666666_941697_peg_4585, fig_6666666_941697_peg_3274, fig_6666666_941697_peg_3275, fig_6666666_941697_peg_537, fig_6666666_941697_peg_1983, fig_6666666_941697_peg_375, fig_6666666_941697_peg_4928, fig_6666666_941697_peg_3277